Pathway: Ascorbate and aldarate metabolism - Microbacterium paludicola
KEGG pathway mpal00053
Organism: Microbacterium paludicola (Prokaryotes > Bacteria > Actinomycetota > Microbacterium)
Derived from the reference map by orthology, which does not show that the pathway is active here.
Class: Metabolism > Carbohydrate metabolism

Reactions
* UDP-glucose => UDP-glucuronate. UDP-glucose + H2O + 2 NAD+ <=> UDP-glucuronate + 2 NADH + 2 H+ (R00286, EC 1.1.1.22). Catalysed by UDPglucose 6-dehydrogenase: BO218_13435.
* Ascorbate => L-Ascorbate 6-phosphate. Protein N(pi)-phospho-L-histidine + Ascorbate <=> Protein histidine + L-Ascorbate 6-phosphate (R07671, EC 2.7.1.194). Catalysed by ascorbate PTS system EIIB component: BO218_00300; ascorbate PTS system EIIC component: BO218_00305.
* L-Ribulose 5-phosphate <=> D-Xylulose 5-phosphate (R05850, EC 5.1.3.4). Catalysed by L-ribulose-5-phosphate 4-epimerase: BO218_01530, BO218_13335.
* D-Glucuronolactone <=> D-Glucarate. D-Glucuronolactone + NAD+ + 2 H2O <=> D-Glucarate + NADH + H+ (R02957, EC 1.2.1.3). Catalysed by aldehyde dehydrogenase (NAD+): BO218_05555.
* 5-Dehydro-4-deoxy-D-glucarate <=> 2,5-Dioxopentanoate. 5-Dehydro-4-deoxy-D-glucarate <=> 2,5-Dioxopentanoate + H2O + CO2 (R02279, EC 4.2.1.41). Catalysed by 5-dehydro-4-deoxyglucarate dehydratase: BO218_08120.
* 2,5-Dioxopentanoate <=> 2-Oxoglutarate. 2,5-Dioxopentanoate + NADP+ + H2O <=> 2-Oxoglutarate + NADPH + H+ (R00264, EC 1.2.1.3). Catalysed by aldehyde dehydrogenase (NAD+): BO218_05555.
* 3-Dehydro-L-gulonate => 3-Dehydro-L-gulonate 6-phosphate. 3-Dehydro-L-gulonate + ATP <=> 3-Dehydro-L-gulonate 6-phosphate + ADP (R07127, EC 2.7.1.53). Catalysed by L-xylulokinase: BO218_11900.
